MapMan bin: Cell cycle organisation > organellar DNA replication > RNA primer removal > mitochondrial RNA exonuclease
Species: Zea mays
Database: MapMan bin assignment (PLAZA 5.0)
Identifier: 13.5.6.2
Parent bin: Cell cycle organisation > organellar DNA replication > RNA primer removal

Genes assigned to this bin (1):
- LOC100285516 (DNA polymerase I)
